One subsystem of EMBL GEMs Leptolyngbya ohadii IS1, a genome-scale metabolic model of Leptolyngbya ohadii IS1: 6 reactions and 4 genes.
The model file names no subsystems; reactions are grouped by the subsystem or pathway that their identifiers have in BiGG, VMH, KEGG or MetaCyc, so a group may be only a fragment of its pathway.

reaction | equation | compartment | EC | gene rule | PMID
Lysine oxygenase | L-Lysine + O2 => CO2 + H+ + H2O + 5-Aminopentanamide | cytosol | 1.13.12.2 | WP_088893900.1 | -
APENTAMAH | H2O + 5-Aminopentanamide => 5-Aminopentanoate + Ammonia | cytosol | 3.5.1.30 | WP_088889187.1 | -
5-aminopentanoate:2-oxoglutarate aminotransferase | 2-Oxoglutarate + 5-Aminopentanoate <=> L-Glutamate + 5-Oxopentanoate | cytosol | 2.6.1.48 | - | -
Glutarate-semialdehyde:NAD+ oxidoreductase | H2O + Nicotinamide adenine dinucleotide + 5-Oxopentanoate => 2 H+ + Nicotinamide adenine dinucleotide - reduced + Glutarate | cytosol | 1.2.1.20 | WP_088892092.1 | -
Glutaryl-CoA synthetase | ATP + Coenzyme A + Glutarate => ADP + Phosphate + Glutaryl-CoA | cytosol | 6.2.1.6 | WP_088894771.1 | -
Glutaryl-CoA dehydrogenase (citosol) | Flavin adenine dinucleotide oxidized + H+ + Glutaryl-CoA => Crotonoyl-CoA + CO2 + Flavin adenine dinucleotide reduced | cytosol | 1.3.99.7 | - | -

Subsystem: Lysine metabolism